A KEGG organism pathway
Organism: Nitratifractor salsuginis (Prokaryotes > Bacteria > Campylobacterota > Nitratifractor)
Projected from a reference pathway through KEGG orthologs, so not all of it need apply to this organism.

Reactions
- L-Tyrosine <=> 3-(4-Hydroxyphenyl)pyruvate. L-Tyrosine + 2-Oxoglutarate <=> 3-(4-Hydroxyphenyl)pyruvate + L-Glutamate (R00734, EC 2.6.1.1, 2.6.1.9). Catalysed by aspartate aminotransferase: Nitsa_1490; histidinol-phosphate aminotransferase: Nitsa_0295.
- Prephenate => 3-(4-Hydroxyphenyl)pyruvate. Prephenate + NAD+ <=> 3-(4-Hydroxyphenyl)pyruvate + CO2 + NADH + H+ (R01728, EC 1.3.1.12). Catalysed by prephenate dehydrogenase: Nitsa_0280.

The pathway described above: Novobiocin biosynthesis - Nitratifractor salsuginis
KEGG pathway nsa00401
Class: Metabolism > Biosynthesis of other secondary metabolites
